L-tryptophan biosynthesis in Streptomyces pactum

Class: Amino-acid biosynthesis. Proteins placed by automatic annotation (unreviewed entries).

Sub-pathway: L-tryptophan from chorismate
Step 1 of 5: anthranilate synthase (EC 4.1.3.27). Genes: trpE (B1H29_27155, A0A1S6JEE0)
  chorismate + L-glutamine = anthranilate + pyruvate + L-glutamate + H(+) [RHEA:21732]
Step 2 of 5: anthranilate phosphoribosyltransferase (EC 2.4.2.18). Genes: trpD (B1H29_26615, A0A1S6JE48)
  N-(5-phospho-beta-D-ribosyl)anthranilate + diphosphate = 5-phospho-alpha-D-ribose 1-diphosphate + anthranilate [RHEA:11768]
Step 3 of 5: phosphoribosylanthranilate isomerase (EC 5.3.1.24); 1-(5-phosphoribosyl)-5-[(5-phosphoribosylamino)methylideneamino]imidazole-4-carboxamide isomerase (EC 5.3.1.16). Genes: priA (B1H29_27120, A0A1S6JEA4)
  N-(5-phospho-beta-D-ribosyl)anthranilate = 1-(2-carboxyphenylamino)-1-deoxy-D-ribulose 5-phosphate [RHEA:21540]
  1-(5-phospho-beta-D-ribosyl)-5-[(5-phospho-beta-D-ribosylamino)methylideneamino]imidazole-4-carboxamide = 5-[(5-phospho-1-deoxy-D-ribulos-1-ylimino)methylamino]-1-(5-phospho-beta-D-ribosyl)imidazole-4-carboxamide [RHEA:15469]
Step 4 of 5: indole-3-glycerol-phosphate synthase (EC 4.1.1.48). Genes: trpC (B1H29_27175, A0A1S6JED9)
  1-(2-carboxyphenylamino)-1-deoxy-D-ribulose 5-phosphate + H(+) = (1S,2R)-1-C-(indol-3-yl)glycerol 3-phosphate + CO2 + H2O [RHEA:23476]
Step 5 of 5: tryptophan synthase (EC 4.2.1.20). Genes: trpB (B1H29_27185, A0A1S6JE73), trpA (B1H29_27190, A0A1S6JE82)
  (1S,2R)-1-C-(indol-3-yl)glycerol 3-phosphate + L-serine = D-glyceraldehyde 3-phosphate + L-tryptophan + H2O [RHEA:10532]
